One subsystem of Path2Models BMID000000142399, a genome-scale metabolic model of Azospirillum brasilense Sp245: 7 reactions and 12 genes.
The model assigns no subsystems; reactions are grouped by the KEGG pathway of their KEGG reaction, so a group may be only a fragment of its pathway. Arrows are two-way because the pipeline did not curate directions.

- H(+) + NADH(2-) + acetoacetyl-CoA(4-) <=> (S)-3-hydroxybutanoyl-CoA(4-) + NAD(+) in the intracellular. (S)-3-Hydroxybutanoyl-CoA:NAD+ oxidoreductase (EC 1.1.1.157, 1.1.1.211, 1.1.1.35), encoded by AZOBR_p1130106 or AZOBR_p310211 or AZOBR_p350001.
- H2O + crotonoyl-CoA(4-) <=> (S)-3-hydroxybutanoyl-CoA(4-) in the intracellular. (S)-3-Hydroxybutanoyl-CoA hydro-lyase (EC 4.2.1.-, 4.2.1.116, 4.2.1.17, 4.2.1.55), encoded by AZOBR_10280 or AZOBR_110123 or AZOBR_p310093.
- CoA + acetoacetyl-CoA(4-) <=> 2 acetyl-CoA(4-) in the intracellular. Acetyl-CoA:acetyl-CoA C-acetyltransferase (EC 2.3.1.16, 2.3.1.9), encoded by AZOBR_p330145 or AZOBR_p440018.
- a 2-oxocarboxylate + D-lysinium(1+) <=> a D-amino acid + 6-amino-2-oxohexanoic acid zwitterion in the intracellular. D-Lysine:2-oxocarboxylate aminotransferase (EC 2.6.1.21), encoded by AZOBR_p110017.
- 2 H(+) + 2-oxoadipate(2-) + Enzyme N6-(lipoyl)lysine <=> CO(2) + [Dihydrolipoyllysine-residue succinyltransferase] S-glutaryldihydrolipoyllysine in the intracellular. 2-Oxoadipate:lipoamde 2-oxidoreductase(decarboxylating and acceptor-succinylating) (EC 1.2.4.2), encoded by AZOBR_200166.
- dihydrolipoylprotein + glutaryl-CoA(5-) <=> CoA + [Dihydrolipoyllysine-residue succinyltransferase] S-glutaryldihydrolipoyllysine in the intracellular. Glutaryl-CoA:dihydrolipoamide S-succinyltransferase (EC 2.3.1.61), encoded by AZOBR_200167.
- CO(2) + crotonoyl-CoA(4-) + a reduced electron-transfer flavoprotein <=> Electron-transferring flavoprotein + glutaryl-CoA(5-) in the intracellular. Glutaryl-CoA:(acceptor) 2,3-oxidoreductase (decarboxylating) (EC 1.3.8.6, 1.3.99.7), encoded by AZOBR_p1120056.

Subsystem: Lysine degradation